ABC transporters - Entamoeba invadens
KEGG pathway eiv02010
Organism: Entamoeba invadens (Eukaryotes > Protists > Amoebozoa > Entamoeba)
Genes are placed on KEGG's reference pathway by orthology. The organism may not use every step.
Class: Environmental Information Processing > Membrane transport

Genes
  EIN_069040: multidrug resistance protein, putative [K05658; EC 7.6.2.2]
  EIN_129160: bile salt export pump, putative [K05658; EC 7.6.2.2]
  EIN_224310: bile salt export pump, putative [K05658; EC 7.6.2.2]
  EIN_246560: multidrug resistance protein, putative [K05658; EC 7.6.2.2]
  EIN_249080: multidrug resistance protein, putative [K05658; EC 7.6.2.2]
  EIN_379940: multidrug resistance protein, putative [K05658; EC 7.6.2.2]
  EIN_468950: multidrug resistance protein, putative [K05658; EC 7.6.2.2]
  EIN_492100: P-glycoprotein [K05658; EC 7.6.2.2]
  EIN_503510: P-glycoprotein [K05658; EC 7.6.2.2]
  EIN_195940: bile salt export pump, putative [K05660]
  EIN_025100: multidrug resistance-associated protein, putative [K05665; EC 7.6.2.3]
  EIN_117340: metal resistance protein YCF1, putative [K05665; EC 7.6.2.3]
  EIN_167840: canalicular multispecific organic anion transporter, putative [K05665; EC 7.6.2.3]
  EIN_317810: multidrug resistance-associated protein, putative [K05665; EC 7.6.2.3]
  EIN_389760: multidrug resistance-associated protein, putative [K05665; EC 7.6.2.3]
  EIN_430370: canalicular multispecific organic anion transporter, putative [K05665; EC 7.6.2.3]
  EIN_248210: canalicular multispecific organic anion transporter, putative [K05666]
  EIN_155730: protein white, putative [K05681]
